Wood-Ljungdahl Pathway in Eggerthella lenta Valencia
Subsystem of AGORA2 Eggerthella lenta Valencia, a genome-scale metabolic model of Eggerthella lenta Valencia, version 2.01. It holds 6 reactions.

- CO2 + CoA + Reduced ferredoxin + Methylcorrinoid iron sulfur protein => Acetyl-CoA + Corrinoid Iron sulfur protein + Oxidized ferredoxin + H2O + H+ in the cytosol. CODH/Acetyl-CoA synthase (Wood-Ljundahl) (EC 2.3.1.169), no gene assigned.
- 5-Methyltetrahydrofolate + Corrinoid Iron sulfur protein <=> Methylcorrinoid iron sulfur protein + 5,6,7,8-Tetrahydrofolate in the cytosol. Methyltetrahydrofolate:corrinoid/iron-sulfur protein methyltransferase (MeTr) (EC 2.1.1.258), no gene assigned.
- CO2 + Reduced ferredoxin <=> Oxidized ferredoxin + Formate + H+ in the cytosol. Formate Dehydrogenase(Ferredoxin dependent), no gene assigned.
- Reduced ferredoxin + H+ + NADPH <=> Oxidized ferredoxin + 2 Hydrogen + NADP+ in the cytosol. Ferredoxin NADPH linked hydrogenase, no gene assigned.
- Reduced ferredoxin + H+ + NADH <=> Oxidized ferredoxin + 2 Hydrogen + NAD+ in the cytosol. Ferredoxin NADH linked hydrogenase, no gene assigned.
- Oxidized ferredoxin + 3 H+ + 5,10-Methylenetetrahydrofolate + 2 NADH <=> 5-Methyltetrahydrofolate + Reduced ferredoxin + 2 NAD+ in the cytosol. 5,10-methylenetetrahydrofolate reductase (Ferredoxin) Electron bifurcating (EC 1.5.7.1), no gene assigned.